Organism: Digitaria exilis
Source: MapMan bin assignment (PLAZA 5.0)

Genes assigned to this bin (6):
Dexi4A01G0023310 Dexi8A01G0015280 Dexi8B01G0013540 Dexi9A01G0044160 Dexi9B01G0043460 Dexi9B01G0043470

MapMan bin: Protein biosynthesis > aminoacyl-tRNA synthetase activities > serine-tRNA ligase
Identifier: 17.2.18
Parent bin: Protein biosynthesis > aminoacyl-tRNA synthetase activities
